A KEGG organism pathway
Organism: Natrinema versiforme (Prokaryotes > Archaea > Methanobacteriota > Natrinema)
Derived from the reference map by orthology, which does not show that the pathway is active here.

Genes
* FEJ81_02215: 5-formyltetrahydrofolate cyclo-ligase [K01934; EC 6.3.3.2]
* FEJ81_11335: dihydrofolate reductase [K00287; EC 1.5.1.3]
* FEJ81_00125: serine hydroxymethyltransferase [K00600; EC 2.1.2.1]
* FEJ81_11420: serine hydroxymethyltransferase [K00600; EC 2.1.2.1]
* thyA (FEJ81_11340): thymidylate synthase [K00560; EC 2.1.1.45]

This pathway is Folate transport and metabolism - Natrinema versiforme.
KEGG pathway nvr04981
Class: Organismal Systems > Digestive system
